XMP biosynthesis via de novo pathway in Carboxydothermus pertinax

Class: Purine metabolism. Proteins placed by automatic annotation (unreviewed entries).

Sub-pathway: XMP from IMP
Step 1 of 1: IMP dehydrogenase (EC 1.1.1.205). Genes: guaB (cpu_16330, A0A1L8CW48)
  IMP + NAD(+) + H2O = XMP + NADH + H(+) [RHEA:11708]
